Urea degradation in Ostreococcus tauri

Class: Nitrogen metabolism. Proteins placed by automatic annotation (unreviewed entries).

Sub-pathway: CO(2) and NH(3) from urea (urease route)
Step 1 of 1: urease (EC 3.5.1.5). Genes: OT_ostta15g01700 (Q00V33)
  urea + 2 H2O + H(+) = hydrogencarbonate + 2 NH4(+) [RHEA:20557]
